(S)-allantoin degradation in Nitratireductor pacificus pht-3B

Class: Nitrogen metabolism. Proteins placed by automatic annotation (unreviewed entries).

Member: ureidoglycolate lyase (EC 4.3.2.3). Genes: allA (NA2_13812, K2MLY1)
  (S)-ureidoglycolate = urea + glyoxylate [RHEA:11304]
